Menaquinone biosynthesis in Pseudoxanthomonas dokdonensis

Class: Quinol/quinone metabolism. Proteins placed by automatic annotation (unreviewed entries).

Sub-pathway: menaquinol from 1,4-dihydroxy-2-naphthoate
Step 2 of 2: demethylmenaquinone methyltransferase (EC 2.1.1.163); 2-methoxy-6-polyprenyl-1,4-benzoquinol methylase (EC 2.1.1.201). Genes: ubiE (ABB29_06415, A0A0R0CX92)
  a 2-demethylmenaquinol + S-adenosyl-L-methionine = a menaquinol + S-adenosyl-L-homocysteine + H(+) [RHEA:42640]
  a 2-methoxy-6-(all-trans-polyprenyl)benzene-1,4-diol + S-adenosyl-L-methionine = a 5-methoxy-2-methyl-3-(all-trans-polyprenyl)benzene-1,4-diol + S-adenosyl-L-homocysteine + H(+) [RHEA:28286]
